D-alanine biosynthesis in Methylophaga frappieri

Class: Amino-acid biosynthesis. Proteins placed by automatic annotation (unreviewed entries).

Sub-pathway: D-alanine from L-alanine
Step 1 of 1: alanine racemase (EC 5.1.1.1). Genes: Q7C_886 (I1YGL2)
  L-alanine = D-alanine [RHEA:20249]
